S-adenosyl-L-methionine biosynthesis in Sinocyclocheilus grahami

Class: Amino-acid biosynthesis. Proteins placed by automatic annotation (unreviewed entries).

Sub-pathway: S-adenosyl-L-methionine from L-methionine
Step 1 of 1: methionine adenosyltransferase (EC 2.5.1.6). Genes: mat2al (A0A672MFW0), LOC107562541 (A0A672NR54), LOC107556049 (A0A672P477), LOC107548521 (A0A672PU41), LOC107569395 (A0A672QTE1), LOC107570529 (A0A672RLZ9), LOC107582520 (A0A672S4Z7)
  L-methionine + ATP + H2O = S-adenosyl-L-methionine + phosphate + diphosphate [RHEA:21080]

Not placed at a step:
Other members. Genes: LOC107570697 (A0A672L7M4), mat2b (A0A672LBW2)
